Organism: Tumebacillus avium AR23208, genome GCF_002162355.1 (Bacilli); 2 of 4 orthologous groups of one pathway present.

- ProC, Pyrroline-5-carboxylate reductase (COG0345; EC 1.5.1.2): CBW65_RS01815 (WP_087455323.1, 269 aa), CBW65_RS10970 (WP_198299809.1, 271 aa)
  (1) L-proline + NAD(+) = (S)-1-pyrroline-5-carboxylate + NADH + 2 H(+). (2) L-proline + NADP(+) = (S)-1-pyrroline-5-carboxylate + NADPH + 2 H(+)
- OCDMu, Ornithine cyclodeaminase (COG2423; EC 4.3.1.12): CBW65_RS11410 (WP_087456924.1, 337 aa)
  L-ornithine = L-proline + NH4(+)
Not found in this genome: ProB (COG0263), ProA (COG0014)

Pathway or system: Proline biosynthesis.
